Cell wall organisation > cutin and suberin > cuticular lipid formation > fatty acyl in-chain hydroxylase
Quercus lobata, MapMan bin assignment (PLAZA 5.0)

Identifier: 21.9.1.2
Parent bin: Cell wall organisation > cutin and suberin > cuticular lipid formation

Genes assigned to this bin (2):
- QL04p041297
- QL04p041340
